Amino Acid Metabolism in Dyella japonica UNC79MFTsu3 2
Subsystem of EMBL GEMs Dyella japonica UNC79MFTsu3 2, a genome-scale metabolic model of Dyella japonica UNC79MFTsu3 2. It holds 3 reactions and 2 genes.
The model file names no subsystems; reactions are grouped by the subsystem or pathway that their identifiers have in BiGG, VMH, KEGG or MetaCyc, so a group may be only a fragment of its pathway.

1. L-alanine dehydrogenase (ALAD_L), EC 1.4.1.1
   L-Alanine + H2O + NAD+ => H+ + NADH + Ammonium + Pyruvate  (cytosol)
   Genes: WP_026636360.1

2. Ornithine transacetylase (ORNTAC), EC 2.3.1.35
   N2-Acetyl-L-ornithine + L-Glutamate <=> N-Acetyl-L-glutamate + Ornithine  (cytosol)
   Genes: WP_051548613.1

3. Phosphoserine:homoserine phosphotransferase (STPT1)
   L-Homoserine + O-Phospho-L-serine => O-Phospho-L-homoserine + L-Serine  (cytosol)

Genes: WP_026636360.1, WP_051548613.1